Fatty acid beta-oxidation in Microbacterium schleiferi

Class: Lipid metabolism. Proteins placed by automatic annotation (unreviewed entries).

Member: 3-hydroxyacyl-CoA dehydrogenase (EC 1.1.1.35). Genes: IT882_07825 (A0A7S8MYZ7)
  a (3S)-3-hydroxyacyl-CoA + NAD(+) = a 3-oxoacyl-CoA + NADH + H(+) [RHEA:22432]
